Pathway: DNA replication - Leucobacter sp. HNU
KEGG pathway leuc03030
Organism: Leucobacter sp. HNU (Prokaryotes > Bacteria > Actinomycetota > Leucobacter)
Projected from a reference pathway through KEGG orthologs, so not all of it need apply to this organism.
Only part of this genome's gene assignments is listed here.
Class: Genetic Information Processing > Replication and repair

[Genes]
  dnaB (AB3K78_14275): replicative DNA helicase [K02314; EC 5.6.2.3]
  dnaG (AB3K78_05680): DNA primase [K02316; EC 2.7.7.101]
  dnaE (AB3K78_04545): DNA polymerase III subunit alpha [K02337; EC 2.7.7.7]
  dnaN (AB3K78_14385): DNA polymerase III subunit beta [K02338; EC 2.7.7.7]
  AB3K78_00720: DNA polymerase III subunit gamma and tau [K02343; EC 2.7.7.7]
